UDP-α-D-galacturonate biosynthesis I (from UDP-D-glucuronate)

Organism: Zea mays M162W
Source: MaizeGDB_E2P2_M162W E2P2 pathway table (computationally predicted pathway/genome database)

Reaction steps:
1. UDP-α-D-glucuronate => UDP-α-D-galacturonate (EC 5.1.3.6; UDP-GLUCURONATE-4-EPIMERASE-RXN)
   enzyme: UDP-glucuronate 4-epimerase, encoded by Zm00033ab011540, Zm00033ab038290, Zm00033ab057920, Zm00033ab062530, Zm00033ab183140, Zm00033ab184950, Zm00033ab204640, Zm00033ab267100, Zm00033ab272620, Zm00033ab295530, Zm00033ab297800, Zm00033ab337150, Zm00033ab371050, Zm00033ab371060, Zm00033ab396120, Zm00033ab421470

Genes (16): Zm00033ab011540, Zm00033ab038290, Zm00033ab057920, Zm00033ab062530, Zm00033ab183140, Zm00033ab184950, Zm00033ab204640, Zm00033ab267100, Zm00033ab272620, Zm00033ab295530, Zm00033ab297800, Zm00033ab337150, Zm00033ab371050, Zm00033ab371060, Zm00033ab396120, Zm00033ab421470

Identifier: PWY-4861
Synonyms: UDP-galacturonic acid biosynthesis; UDP-GalA biosynthesis; UDP-D-galacturonate biosynthesis I (from UDP-D-glucuronate)
Pathway class: UDP-sugar Biosynthesis
Evidence in the reference record: computational

Summary (from the reference record of this pathway):
General Information: Galacturonate (GalA) is a major sugar residue of plant polysaccharides and a minor component of some plant arabinogalactan proteins [PMID 8727785]. GalA is also found in various cell-surface polysaccharides of different Gram-negative and Gram-positive bacteria (for review, see [PMID 15563616]). The incorporation of GalA into those polysaccharides is performed by transfer of the GalA residue from its activated nucleotide-sugar form: UDP-α-D-galacturonate (UDP-GalA). This nucleotide sugar is formed through the conversion of UDP-α-D-glucuronate (UDP-GlcA) to UDP-GalA by a nucleotide-sugar 4-epimerase. For some plants, the UDP-α-D-glucuronate biosynthesis (from myo-inositol) leading to the formation of UDP-GlcA from myo-inositol was shown to be a major source of UDP-GalA. However, myo-inositol is not always a quantitatively important source of carbon for cell wall uronide and pentose units.
